L-isoleucine biosynthesis in Aliiroseovarius crassostreae

Class: Amino-acid biosynthesis. Proteins placed by automatic annotation (unreviewed entries).

Sub-pathway: 2-oxobutanoate from L-threonine
Step 1 of 1: threonine ammonia-lyase (EC 4.3.1.19). Genes: ilvA (AKJ29_02940, A0A0P7ICN9)
  L-threonine = 2-oxobutanoate + NH4(+) [RHEA:22108]

Sub-pathway: 2-oxobutanoate from pyruvate
Step 1 of 3: (R)-citramalate synthase (EC 2.3.3.21). Genes: AKJ29_08800 (A0A0N8IB76), AKJ29_13010 (A0A0P7I364)
  pyruvate + acetyl-CoA + H2O = (3R)-citramalate + CoA + H(+) [RHEA:19045]

Sub-pathway: L-isoleucine from 2-oxobutanoate
Step 1 of 4: acetolactate synthase (EC 2.2.1.6). Genes: AKJ29_04575 (A0A0P7HZ92), AKJ29_04570 (A0A0P7J2K9)
  2 pyruvate + H(+) = (2S)-2-acetolactate + CO2 [RHEA:25249]
Step 2 of 4: ketol-acid reductoisomerase (NADP(+)) (EC 1.1.1.86); ketol-acid reductoisomerase [NAD(P)(+)] (EC 1.1.1.383). Genes: ilvC (AKJ29_12685, A0A0P7IHX9)
  (2R)-2,3-dihydroxy-3-methylbutanoate + NADP(+) = (2S)-2-acetolactate + NADPH + H(+) [RHEA:22068]
  (2R,3R)-2,3-dihydroxy-3-methylpentanoate + NADP(+) = (S)-2-ethyl-2-hydroxy-3-oxobutanoate + NADPH + H(+) [RHEA:13493]
Step 3 of 4: dihydroxy-acid dehydratase (EC 4.2.1.9). Genes: ilvD (AKJ29_01015, A0A0P7IY32)
  (2R,3R)-2,3-dihydroxy-3-methylpentanoate = (S)-3-methyl-2-oxopentanoate + H2O [RHEA:27694]
  (2R)-2,3-dihydroxy-3-methylbutanoate = 3-methyl-2-oxobutanoate + H2O [RHEA:24809]
Step 4 of 4: branched-chain-amino-acid transaminase (EC 2.6.1.42). Genes: ilvE (AKJ29_06120, A0A0P7KLC1)
  L-valine + 2-oxoglutarate = 3-methyl-2-oxobutanoate + L-glutamate [RHEA:24813]
  L-isoleucine + 2-oxoglutarate = (S)-3-methyl-2-oxopentanoate + L-glutamate [RHEA:24801]
  L-leucine + 2-oxoglutarate = 4-methyl-2-oxopentanoate + L-glutamate [RHEA:18321]
